XMP biosynthesis via de novo pathway in Nesterenkonia alkaliphila

Class: Purine metabolism. Proteins placed by automatic annotation (unreviewed entries).

Sub-pathway: XMP from IMP
Step 1 of 1: IMP dehydrogenase (EC 1.1.1.205). Genes: guaB (GNZ21_05770, A0A7K1UIK1)
  IMP + NAD(+) + H2O = XMP + NADH + H(+) [RHEA:11708]
